Target: Mlxip
Organism: Mus musculus (translated from human by orthology)
Identifier: G5E8D8

Regulation collected from pathway and interaction resources:
1. Signalling regulators without a cited paper, each activates Mlxip: Ppargc1b, Ptpa [KEGG]
2. Binding partners, no direction known: Acacb [KEGG]; Mlx [BioGRID, HINT, HPRD, Lit-BM-17; PMID 20027290, 11073985, 12446771, 33961781]; Pklr [KEGG]; Ywhab [HPRD, Lit-BM-17; PMID 12446771]